One subsystem of EMBL GEMs Novosphingobium rosa NBRC 15208, a genome-scale metabolic model of Novosphingobium rosa NBRC 15208: 3 reactions and 4 genes.
The model file names no subsystems; reactions are grouped by the subsystem or pathway that their identifiers have in BiGG, VMH, KEGG or MetaCyc, so a group may be only a fragment of its pathway.

- Glycolate + O2 → Glyoxylate + Hydrogen peroxide in the cytosol. Glycolate oxidase (EC 1.1.3.15), encoded by WP_068086076.1.
- Glyoxylate + H2O + NAD+ → 2 H+ + NADH + Oxalate in the cytosol. Glyoxylate oxidase, encoded by WP_068083423.1 or WP_068084443.1.
- Glycine + H2O + O2 → Glyoxylate + Hydrogen peroxide + Ammonium in the cytosol. Glycine oxidase (EC 1.4.3.19, 1.4.3.3), encoded by WP_068093282.1.

Subsystem: Glyoxylate and dicarboxylate metabolism